GDP-L-fucose biosynthesis via de novo pathway in Leptospira noumeaensis

Class: Nucleotide-sugar biosynthesis. Proteins placed by automatic annotation (unreviewed entries).

Sub-pathway: GDP-L-fucose from GDP-alpha-D-mannose
Step 2 of 2: GDP-L-fucose synthase (EC 1.1.1.271). Genes: fcl (EHQ24_18230, A0A4R9HZV2)
  GDP-beta-L-fucose + NADP(+) = GDP-4-dehydro-alpha-D-rhamnose + NADPH + H(+) [RHEA:18885]
